Proline biosynthesis in Halococcoides cellulosivorans HArcel1T

Genome GCF_003058365.1 (Euryarchaeota); 4 of 4 orthologous groups present.

- ProB, Glutamate 5-kinase (COG0263; EC 2.7.2.11): HARCEL1_RS03315 (WP_108381182.1, 277 aa)
- ProA, Gamma-glutamyl phosphate reductase (COG0014; EC 1.2.1.41): HARCEL1_RS11500 (WP_108383719.1, 442 aa)
- ProC, Pyrroline-5-carboxylate reductase (COG0345; EC 1.5.1.2): HARCEL1_RS03310 (WP_108381181.1, 256 aa)
- OCDMu, Ornithine cyclodeaminase (COG2423; EC 4.3.1.12): HARCEL1_RS05855 (WP_108381628.1, 326 aa)
